Butanoate metabolism in Micromonospora sediminicola DSM 45794
Subsystem of EMBL GEMs Micromonospora sediminicola DSM 45794, a genome-scale metabolic model of Micromonospora sediminicola DSM 45794. It holds 3 reactions and 2 genes.
The model file names no subsystems; reactions are grouped by the subsystem or pathway that their identifiers have in BiGG, VMH, KEGG or MetaCyc, so a group may be only a fragment of its pathway.

reaction | equation | compartment | EC | gene rule | PMID
Acetoin dehydrogenase | NAD+ + R Acetoin => H+ + NADH + Diacetyl | cytosol | 1.1.1.303 | WP_091574425.1 | -
Acetoin dehydrogenase | NADP+ + R Acetoin => H+ + NADPH + Diacetyl | cytosol | - | WP_091574425.1 | -
HCO3 equilibration reaction | CO2 + H2O <=> H+ + Bicarbonate | cytosol | 4.2.1.1 | WP_091583092.1 (can also be spontaneous) | -